MapMan bin: RNA processing > pre-RNA splicing > U12-type-intron-specific minor spliceosome > U11 small nuclear ribonucleoprotein particle (snRNP)
Species: Chenopodium quinoa
Database: MapMan bin assignment (MapMan store resource 546)
Identifier: 16.1.2.1
Parent bin: RNA processing > pre-RNA splicing > U12-type-intron-specific minor spliceosome
Child terms with annotated genes: RNA processing > pre-RNA splicing > U12-type-intron-specific minor spliceosome > U11 small nuclear ribonucleoprotein particle (snRNP) > protein factor (U11-35K) (2); RNA processing > pre-RNA splicing > U12-type-intron-specific minor spliceosome > U11 small nuclear ribonucleoprotein particle (snRNP) > protein factor (U11-48K) (2); RNA processing > pre-RNA splicing > U12-type-intron-specific minor spliceosome > U11 small nuclear ribonucleoprotein particle (snRNP) > protein factor (U11-59K) (3)

RNA processing > pre-RNA splicing > U12-type-intron-specific minor spliceosome > U11 small nuclear ribonucleoprotein particle (snRNP) > protein factor (U11-35K) (2):
aur62030020-ra, aur62002598-ra

RNA processing > pre-RNA splicing > U12-type-intron-specific minor spliceosome > U11 small nuclear ribonucleoprotein particle (snRNP) > protein factor (U11-48K) (2):
aur62000654-ra, aur62005299-ra

RNA processing > pre-RNA splicing > U12-type-intron-specific minor spliceosome > U11 small nuclear ribonucleoprotein particle (snRNP) > protein factor (U11-59K) (3):
aur62025074-ra, aur62004420-ra, aur62022626-ra
